MapMan bin: Photosynthesis > photophosphorylation > photosystem II > assembly > assembly factor (HCF136)
Species: Triticum turgidum
Database: MapMan bin assignment (PLAZA 5.0)
Identifier: 1.1.1.3.5
Parent bin: Photosynthesis > photophosphorylation > photosystem II > assembly

Genes assigned to this bin (1):
- TRITD7Bv1G232310
